AMP biosynthesis via de novo pathway in Leishmania enriettii

Class: Purine metabolism. Proteins placed by automatic annotation (unreviewed entries).

Sub-pathway: AMP from IMP
Step 1 of 2: adenylosuccinate synthase (EC 6.3.4.4). Genes: CUR178_07826 (A0A836HV73)
  IMP + L-aspartate + GTP = N(6)-(1,2-dicarboxyethyl)-AMP + GDP + phosphate + 2 H(+) [RHEA:15753]
Step 2 of 2: adenylosuccinate lyase (EC 4.3.2.2). Genes: CUR178_07942 (A0A836KXI9)
  (2S)-2-[5-amino-1-(5-phospho-beta-D-ribosyl)imidazole-4-carboxamido]succinate = 5-amino-1-(5-phospho-beta-D-ribosyl)imidazole-4-carboxamide + fumarate [RHEA:23920]
  N(6)-(1,2-dicarboxyethyl)-AMP = fumarate + AMP [RHEA:16853]
